Organism: Candidatus Profftia tarda, genome GCF_904848675.1 (Gammaproteobacteria); 3 of 11 orthologous groups of one pathway present.

- Udk, Uridine kinase (COG0572; EC 2.7.1.48): KTT71_RS02805 (WP_216782341.1, 213 aa)
- NrdB, Ribonucleotide reductase beta subunit (COG0208; EC 1.17.4.1): KTT71_RS00630 (WP_216782724.1, 376 aa)
- NrdA, Ribonucleotide reductase alpha subunit (COG0209; EC 1.17.4.1): KTT71_RS00635 (WP_216782561.1, 761 aa)
Not found in this genome: Cdd (COG0295), SsnA (COG0402), Upp (COG0035), PyrR (COG2065), DeoA (COG0213), Tdk (COG1435), Udp (COG2820), URH1 (COG1957)

Pathway or system: Pyrimidine salvage.
